# Exopolysaccharide biosynthesis - Enterobacter adelaidei
KEGG pathway eax00543
Organism: Enterobacter adelaidei (Prokaryotes > Bacteria > Enterobacteria > Enterobacter)
Genes are placed on KEGG's reference pathway by orthology. The organism may not use every step.
Only part of this genome's gene assignments is listed here.
Class: Metabolism > Glycan biosynthesis and metabolism

Extracellular polysaccharides or exopolysaccharides (EPS) are diverse macromolecules synthesized by microorganisms and secreted into the surrounding environment. Major parts of biofilms for bacterial communities are formed by exopolysaccharides, such as colonic acid, alginate, Psl polysaccharide, poly-N-acetyl-glucosamine and vibrio polysaccharide. Other examples of EPSs include amylovoran and stewartan in plant-pathogenic bacteria, as well as industrially used xanthan.

Genes
* cysE (AAHF05_00680): (GenBank) serine O-acetyltransferase [K00640; EC 2.3.1.30]
* wecA (AAHF05_21615): (GenBank) UDP-N-acetylglucosamine--undecaprenyl-phosphate N-acetylglucosaminephosphotransferase [K02851; EC 2.7.8.33, 2.7.8.35]
* wecG (AAHF05_21570): (GenBank) lipopolysaccharide N-acetylmannosaminouronosyltransferase [K02852; EC 2.4.1.180]
* wcaJ (AAHF05_14470): (GenBank) undecaprenyl-phosphate glucose phosphotransferase [K03606; EC 2.7.8.31]
* wcaF (AAHF05_14505): putative colanic acid biosynthesis acetyltransferase WcaF [K03818; EC 2.3.1.-]
* wcaB (AAHF05_14525): putative colanic acid biosynthesis acetyltransferase WcaB [K03819; EC 2.3.1.-]
* AAHF05_21580: TDP-N-acetylfucosamine:lipid II N-acetylfucosaminyltransferase [K12582; EC 2.4.1.325]
* wcaE (AAHF05_14510): putative colanic acid biosynthesis glycosyltransferase WcaE [K13683; EC 2.4.-.-]
* wcaC (AAHF05_14520): putative colanic acid biosynthesis glycosyltransferase WcaC [K13684; EC 2.4.-.-]
* AAHF05_14405: amylovoran biosynthesis glycosyltransferase AmsE [K16702; EC 2.4.-.-]
* wcaK (AAHF05_14460): colanic acid/amylovoran biosynthesis protein WcaK/AmsJ [K16710]
* wcaA (AAHF05_14530): putative colanic acid biosynthesis glycosyltransferase WcaA [K25875]
